Organism: Zunongwangia atlantica 22II14-10F7. Proteins placed by automatic annotation (unreviewed entries).

Member: 3-hydroxyacyl-CoA dehydrogenase (EC 1.1.1.35). Genes: IIF7_10323 (A0A1Y1T3I4)
  a (3S)-3-hydroxyacyl-CoA + NAD(+) = a 3-oxoacyl-CoA + NADH + H(+) [RHEA:22432]

Pathway: fatty acid beta-oxidation (lipid metabolism) in Zunongwangia atlantica 22II14-10F7.
